S-adenosyl-L-methionine biosynthesis in Rothia dentocariosa

Class: Amino-acid biosynthesis. Proteins placed by automatic annotation (unreviewed entries).

Sub-pathway: S-adenosyl-L-methionine from L-methionine
Step 1 of 1: methionine adenosyltransferase (EC 2.5.1.6). Genes: metK (CRM92_01835, A0A2A8D7E4)
  L-methionine + ATP + H2O = S-adenosyl-L-methionine + phosphate + diphosphate [RHEA:21080]
